One subsystem of Corynebacterium-Pseudopelargi (paromita98/RECONSTRUCTION-OF-GENOME-SCALE-METABOLIC-MODEL), a genome-scale metabolic model of Corynebacterium pseudopelargi: 21 reactions and 3 genes.

reaction | equation | compartment | EC | gene rule | PMID
Ethanol:NAD+ oxidoreductase | NAD + Ethanol ⇌ H+ + NADH + Acetaldehyde | cytosol | 1.1.1.1 | - | -
Glycerol:NAD+ oxidoreductase | NAD + Glycerol ⇌ H+ + NADH + D-Glyceraldehyde | cytosol | 1.1.1.21, 1.1.1.139 | NZ_CP033898_1_1696358_1695549 | -
L-Leucine:2-oxoglutarate aminotransferase | 2-Oxoglutarate + L-Leucine ⇌ L-Glutamate + 4MOP | cytosol | 2.6.1.42 | NZ_CP033898_1_774040_775125 | -
L-Valine:2-oxoglutarate aminotransferase | 2-Oxoglutarate + L-Valine ⇌ L-Glutamate + 3-Methyl-2-oxobutanoate | cytosol | 2.6.1.42 | NZ_CP033898_1_774040_775125 | -
L-Isoleucine:2-oxoglutarate aminotransferase | 2-Oxoglutarate + L-Isoleucine ⇌ L-Glutamate + 3MOP | cytosol | 2.6.1.42 | NZ_CP033898_1_774040_775125 | -
(3S)-3-Methyl-2-oxopentanoate carboxy-lyase | H+ + 3MOP → CO2 + 2-Methylbutanal | cytosol | 4.1.1.72 | - | -
Retinol:NAD+ oxidoreductase | NAD + Retinol ⇌ H+ + NADH + Retinal | cytosol | 1.1.1.105 | NZ_CP033898_1_7970_8752 | -
Propane-1,3-diol:NAD+ 1-oxidoreductase | H+ + NADH + Propanal ⇌ NAD + Optal | cytosol | 1.1.1.1 | - | -
Phenylethylalcohol:NAD+ oxidoreductase | NAD + 2-phenylethanol ⇌ H+ + NADH + alpha-Tolualdehyde | cytosol | 1.1.1.90 | - | -
4-Hydroxyphenylethanol:NAD+ oxidoreductase | NAD + Tyrosol ⇌ H+ + NADH + 4-Hydroxyphenylacetaldehyde | cytosol | 1.1.1.90 | - | -
rxn03282 | NAD + 5beta-Cholestane-3alpha,7alpha,26-triol ⇌ H+ + NADH + 3alpha,7alpha-Dihydroxy-5beta-cholestan-26-al | cytosol | 1.1.1.1 | - | -
3,4-Dihydroxyphenylethyleneglycol:NAD+ oxidoreductase | NAD + 3,4-Dihydroxyphenylethyleneglycol ⇌ H+ + NADH + 3,4-Dihydroxymandelaldehyde | cytosol | 1.1.1.1 | - | -
3-Methylbutanol:NAD(P) oxidoreductase | NAD + Isoamyl alcohol ⇌ H+ + NADH + 3-Methylbutanal | cytosol | 1.1.1.1 | - | -
1-hydroxymethylnaphthalene:NAD+ oxidoreductase | NAD + 1-Naphthalenemethanol ⇌ H+ + NADH + 1-Naphthaldehyde | cytosol | 1.1.1.1 | - | -
(2-naphthyl)methanol:NAD+ oxidoreductase | NAD + (2-Naphthyl)methanol ⇌ H+ + NADH + 2-Naphthaldehyde | cytosol | 1.1.1.1 | - | -
Trichloroethanol:NAD+ oxidoreductase | H+ + NADH + Chloral hydrate → H2O + NAD + Trichloroethanol | cytosol | 1.1.1.1 | - | -
alcophosphamide:NAD+ oxidoreductase | H+ + NADH + Aldophosphamide ⇌ NAD + Alcophosphamide | cytosol | 1.1.1.1 | - | -
2-phenyl-1,3-propanediol monocarbamate:NAD+ oxidoreductase | NAD + 2-Phenyl-1,3-propanediol monocarbamate ⇌ H+ + NADH + 3-Carbamoyl-2-phenylpropionaldehyde | cytosol | 1.1.1.1 | - | -
4-hydroxy-5-phenyltetrahydro-1,3-oxazin-2-one:NAD+ oxidoreductase | NAD + 4-Hydroxy-5-phenyltetrahydro-1,3-oxazin-2-one ⇌ H+ + NADH + 5-Phenyl-1,3-oxazinane-2,4-dione | cytosol | 1.1.1.1 | - | -
trans-3-Chloro-2-propene-1-ol:NAD+ oxidoreductase | NAD + trans-3-Chloro-2-propene-1-ol ⇌ H+ + NADH + 3-Chloroallyl aldehyde | cytosol | 1.1.1.1 | - | -
cis-3-Chloro-2-propene-1-ol:NAD+ oxidoreductase | NAD + cis-3-Chloro-2-propene-1-ol ⇌ H+ + NADH + cis-3-Chloroallyl aldehyde | cytosol | 1.1.1.1 | - | -

Subsystem: L-leucine degradation III